Pyrroloquinoline quinone biosynthesis in Tengunoibacter tsumagoiensis

Class: Cofactor biosynthesis. Proteins placed by automatic annotation (unreviewed entries).

Member: pyrroloquinoline-quinone synthase (EC 1.3.3.11). Genes: pqqC (KTT_31130, A0A402A2A0)
  6-(2-amino-2-carboxyethyl)-7,8-dioxo-1,2,3,4,7,8-hexahydroquinoline-2,4-dicarboxylate + 3 O2 = pyrroloquinoline quinone + 2 H2O2 + 2 H2O + H(+) [RHEA:10692]
Member: PqqA peptide cyclase (EC 1.21.98.4). Genes: pqqE (KTT_31150, A0A402A2H3)
  [PQQ precursor protein] + S-adenosyl-L-methionine = E-Y cross-linked-[PQQ precursor protein] + 5'-deoxyadenosine + L-methionine + H(+) [RHEA:56836]
Other members. Genes: pqqB (KTT_31120, A0A402A282), KTT_31140 (A0A402A2H2)
